MapMan bin: Coenzyme metabolism > tetrahydrofolate metabolism > tetrahydrofolate (THF) interconversions > 5,10-methenyl-THF synthetase
Species: Solanum tuberosum
Database: MapMan bin assignment (Mercator4 v7, UniTato)
Identifier: 7.5.7.3
Parent bin: Coenzyme metabolism > tetrahydrofolate metabolism > tetrahydrofolate (THF) interconversions

Genes assigned to this bin (1):
- Soltu.DM.04G027370
